Transport, Outer Membrane Porin in Corallococcus coralloides DSM 2259
Subsystem of EMBL GEMs Corallococcus coralloides DSM 2259, a genome-scale metabolic model of Corallococcus coralloides DSM 2259. It holds 98 reactions and 7 genes.
The model file names no subsystems; reactions are grouped by the subsystem or pathway that their identifiers have in BiGG, VMH, KEGG or MetaCyc, so a group may be only a fragment of its pathway.

1. 23cAMP transport via diffusion (extracellular to periplasm)
   2',3'-Cyclic AMP [extracellular space] <=> 2',3'-Cyclic AMP [periplasm]

2. 23cCMP transport via diffusion (extracellular to periplasm)
   2',3'-Cyclic CMP [extracellular space] <=> 2',3'-Cyclic CMP [periplasm]

3. 23cGMP transport via diffusion (extracellular to periplasm)
   2',3'-Cyclic GMP [extracellular space] <=> 2',3'-Cyclic GMP [periplasm]

4. 23cUMP transport via diffusion (extracellular to periplasm)
   2',3'-Cyclic UMP [extracellular space] <=> 2',3'-Cyclic UMP [periplasm]

5. 4-hydroxy-benzyl alcohol transport via diffusion (extracellular to periplasm)
   4-Hydroxy-benzyl alcohol [extracellular space] <=> 4-Hydroxy-benzyl alcohol [periplasm]
   Genes: WP_014400251.1 or WP_083892133.1

6. Acetoacetate transport via diffusion (extracellular to periplasm)
   Acetoacetate [extracellular space] <=> Acetoacetate [periplasm]

7. Acetate transport via diffusion (extracellular to periplasm)
   Acetate [extracellular space] <=> Acetate [periplasm]
   Genes: WP_014400251.1 or WP_083892133.1

8. Alpha-ketoglutarate transport via diffusion (extracellular to periplasm)
   2-Oxoglutarate [extracellular space] <=> 2-Oxoglutarate [periplasm]

9. D-alanyl-D-alanine (DalaDala) transport via diffusion (extracellular to periplasm)
   D-Alanyl-D-alanine [extracellular space] <=> D-Alanyl-D-alanine [periplasm]

10. AMP transport via diffusion (extracellular to periplasm)
   AMP [extracellular space] <=> AMP [periplasm]

11. GlcNAc-anhMurNAc transport via diffusion (extracellular to periplasm)
   N-Acetyl-D-glucosamine(anhydrous)N-Acetylmuramic acid [extracellular space] <=> N-Acetyl-D-glucosamine(anhydrous)N-Acetylmuramic acid [periplasm]

12. L-asparagine transport via diffusion (extracellular to periplasm)
   L-Asparagine [extracellular space] <=> L-Asparagine [periplasm]

13. Arsenite transport via diffusion (extracellular to periplasm)
   Arsenite [extracellular space] <=> Arsenite [periplasm]

14. L-aspartate transport via diffusion (extracellular to periplasm)
   L-Aspartate [extracellular space] <=> L-Aspartate [periplasm]

15. Butanesulfonate transport via diffusion (extracellular to periplasm)
   Butanesulfonate [extracellular space] <=> Butanesulfonate [periplasm]
   Genes: WP_014400251.1 or WP_083892133.1

16. Butyrate transport via diffusion (extracellular to periplasm)
   Butyrate (n-C4:0) [extracellular space] <=> Butyrate (n-C4:0) [periplasm]
   Genes: WP_014400251.1 or WP_083892133.1

17. Calcium (Ca+2) transport via diffusion (extracellular to periplasm), EC 3.6.3.8
   Calcium [extracellular space] <=> Calcium [periplasm]
   Genes: WP_014400251.1 or WP_083892133.1

18. Cadmium (Cd+2) transport via diffusion (extracellular to periplasm)
   Cadmium [extracellular space] <=> Cadmium [periplasm]
   Genes: WP_014400251.1 or WP_083892133.1

19. L-Cysteinylglycine transport via diffusion (extracellular to periplasm)
   Cys-Gly [extracellular space] <=> Cys-Gly [periplasm]

20. Cellobiose transport transport via diffusion extracellular to periplasm
   Cellobiose [extracellular space] <=> Cellobiose [periplasm]
   Genes: WP_014396412.1

21. Cellobiose transport via permease
   Cellobiose [periplasm] => Cellobiose [cytosol]

22. Chloride (Cl-1) transport via diffusion (extracellular to periplasm)
   Chloride [extracellular space] <=> Chloride [periplasm]
   Genes: WP_014400251.1 or WP_083892133.1

23. CMP transport via diffusion (extracellular to periplasm)
   CMP [extracellular space] <=> CMP [periplasm]

24. CO2 transport via diffusion (extracellular to periplasm)
   CO2 [extracellular space] <=> CO2 [periplasm]
   Genes: WP_014400251.1 or WP_083892133.1

25. Cobalt (Co+2) transport via diffusion (extracellular to periplasm)
   Co2+ [extracellular space] <=> Co2+ [periplasm]
   Genes: WP_014400251.1 or WP_083892133.1

26. L-carnitine transport via diffusion (extracellular to periplasm)
   L-Carnitine [extracellular space] <=> L-Carnitine [periplasm]

27. Copper (Cu+2) transport via diffusion (extracellular to periplasm)
   Cu2+ [extracellular space] <=> Cu2+ [periplasm]
   Genes: WP_014400251.1 or WP_083892133.1

28. Copper (Cu+1) transport via diffusion (extracellular to periplasm)
   Cu+ [extracellular space] <=> Cu+ [periplasm]
   Genes: WP_014400251.1 or WP_083892133.1

29. L-cysteine transport via diffusion (extracellular to periplasm)
   L-Cysteine [extracellular space] <=> L-Cysteine [periplasm]

30. Cytidine transport via diffusion (extracellular to periplasm)
   Cytidine [extracellular space] <=> Cytidine [periplasm]

31. D-Alanine transport via diffusion (extracellular to periplasm)
   D-Alanine [extracellular space] <=> D-Alanine [periplasm]

32. DAMP transport via diffusion (extracellular to periplasm)
   DAMP [extracellular space] <=> DAMP [periplasm]

33. D-arabinose transport via diffusion (extracellular to periplasm)
   D Arabinose [extracellular space] <=> D Arabinose [periplasm]
   Genes: WP_014396412.1

34. Decanoate transport via diffusion (extracellular to periplasm)
   Decanoate (n-C10:0) [extracellular space] <=> Decanoate (n-C10:0) [periplasm]

35. DCMP transport via diffusion (extracellular to periplasm)
   DCMP [extracellular space] <=> DCMP [periplasm]

36. DGMP transport via diffusion (extracellular to periplasm)
   DGMP [extracellular space] <=> DGMP [periplasm]

37. Deoxyguanosine transport via diffusion (extracellular to periplasm)
   Deoxyguanosine [extracellular space] <=> Deoxyguanosine [periplasm]

38. DTMP transport via diffusion (extracellular to periplasm)
   DTMP [extracellular space] <=> DTMP [periplasm]

39. Ethanesulfonate transport via diffusion (extracellular to periplasm)
   Ethanesulfonate [extracellular space] <=> Ethanesulfonate [periplasm]
   Genes: WP_014400251.1 or WP_083892133.1

40. Ethanol transport via diffusion (extracellular to periplasm)
   Ethanol [extracellular space] <=> Ethanol [periplasm]
   Genes: WP_014400251.1 or WP_083892133.1

41. Iron (II) transport via diffusion (extracellular to periplasm)
   Fe2+ [extracellular space] <=> Fe2+ [periplasm]
   Genes: WP_014400251.1 or WP_083892133.1

42. Iron (III) transport via diffusion (extracellular to periplasm)
   Fe3+ [extracellular space] <=> Fe3+ [periplasm]
   Genes: WP_014400251.1 or WP_083892133.1

43. Formate transport via diffusion (extracellular to periplasm)
   Formate [extracellular space] <=> Formate [periplasm]
   Genes: WP_014400251.1 or WP_083892133.1

44. Fumarate transport via diffusion (extracellular to periplasm)
   Fumarate [extracellular space] <=> Fumarate [periplasm]

45. D-galactose transport via diffusion (extracellular to periplasm)
   D-Galactose [extracellular space] <=> D-Galactose [periplasm]

46. D-galacturonate transport via diffusion (extracellular to periplasm)
   D-Galacturonate [extracellular space] <=> D-Galacturonate [periplasm]
   Genes: WP_014400251.1 or WP_083892133.1

47. Glucose transport via diffusion (extracellular to periplasm)
   D-Glucose [extracellular space] <=> D-Glucose [periplasm]
   Genes: WP_014395534.1

48. D-glucuronat transport via diffusion (extracellular to periplasm)
   D-Glucuronate [extracellular space] <=> D-Glucuronate [periplasm]
   Genes: WP_014400251.1 or WP_083892133.1

49. L-glutamine transport via diffusion (extracellular to periplasm)
   L-Glutamine [extracellular space] <=> L-Glutamine [periplasm]

50. Glycerol transport via diffusion (extracellular to periplasm)
   Glycerol [extracellular space] <=> Glycerol [periplasm]
   Genes: WP_014395534.1 or WP_014400251.1 or WP_083892133.1

51. GMP transport via diffusion (extracellular to periplasm)
   GMP [extracellular space] <=> GMP [periplasm]

52. Guanosine transport via diffusion (extracellular to periplasm)
   Guanosine [extracellular space] <=> Guanosine [periplasm]

53. H2O transport via diffusion (extracellular to periplasm)
   H2O [extracellular space] <=> H2O [periplasm]
   Genes: WP_014393703.1 or WP_014400251.1 or WP_014400478.1 or WP_083892133.1 or WP_085960266.1 (can also be spontaneous)

54. H2s transport via diffusion (extracellular to periplasm)
   Hydrogen sulfide [extracellular space] <=> Hydrogen sulfide [periplasm]

55. Hydrogen transport via diffusion (extracellular to periplasm)
   H2 [extracellular space] <=> H2 [periplasm]
   Genes: WP_014400251.1 or WP_083892133.1

56. Mercury (Hg+2) transport via diffusion (extracellular to periplasm)
   Hg2+ [extracellular space] <=> Hg2+ [periplasm]

57. Proton transport via diffusion (extracellular to periplasm)
   H+ [extracellular space] <=> H+ [periplasm]
   Genes: WP_014400251.1 or WP_083892133.1

58. Hypoxanthine transport via diffusion (extracellular to periplasm)
   Hypoxanthine [extracellular space] <=> Hypoxanthine [periplasm]
   Genes: WP_014400251.1 or WP_083892133.1

59. L-isoleucine transport via diffusion (extracellular to periplasm)
   L-Isoleucine [extracellular space] <=> L-Isoleucine [periplasm]
   Genes: WP_014400251.1 or WP_083892133.1

60. IMP transport via diffusion (extracellular to periplasm)
   IMP [extracellular space] <=> IMP [periplasm]

61. Indole transport via diffusion (extracellular to periplasm)
   Indole [extracellular space] <=> Indole [periplasm]

62. Inositol transport via diffusion (extracellular to periplasm)
   Myo-Inositol [extracellular space] <=> Myo-Inositol [periplasm]

63. Isethionate transport via diffusion (extracellular to periplasm)
   Isethionic acid [extracellular space] <=> Isethionic acid [periplasm]
   Genes: WP_014400251.1 or WP_083892133.1

64. Potassium transport via diffusion (extracellular to periplasm)
   Potassium [extracellular space] <=> Potassium [periplasm]
   Genes: WP_014400251.1 or WP_083892133.1

65. L-leucine transport via diffusion (extracellular to periplasm)
   L-Leucine [extracellular space] <=> L-Leucine [periplasm]
   Genes: WP_014400251.1 or WP_083892133.1

66. Lipoate transport via diffusion (extracellular to periplasm)
   Lipoate [extracellular space] <=> Lipoate [periplasm]

67. Melibiose transport via diffusion (extracellular to periplasm)
   Melibiose [extracellular space] <=> Melibiose [periplasm]

68. Methanol transport via diffusion (extracellular to periplasm)
   Methanol [extracellular space] <=> Methanol [periplasm]
   Genes: WP_014400251.1 or WP_083892133.1

69. Magnesium (Mg+2) transport via diffusion (extracellular to periplasm)
   Magnesium [extracellular space] <=> Magnesium [periplasm]
   Genes: WP_014400251.1 or WP_083892133.1

70. Manganese (Mn+2) transport via diffusion (extracellular to periplasm)
   Mn2+ [extracellular space] <=> Mn2+ [periplasm]
   Genes: WP_014400251.1 or WP_083892133.1

71. Molybdate transport via diffusion (extracellular to periplasm)
   Molybdate [extracellular space] <=> Molybdate [periplasm]
   Genes: WP_014400251.1 or WP_083892133.1

72. Methanesulfonate transport via diffusion (extracellular to periplasm)
   Methanesulfonate [extracellular space] <=> Methanesulfonate [periplasm]
   Genes: WP_014400251.1 or WP_083892133.1

73. Sodium transport via diffusion (extracellular to periplasm)
   Sodium [extracellular space] <=> Sodium [periplasm]
   Genes: WP_014400251.1 or WP_083892133.1

74. Ammonia transport via diffusion (extracellular to periplasm)
   Ammonium [extracellular space] <=> Ammonium [periplasm]
   Genes: WP_014400251.1 or WP_083892133.1 (can also be spontaneous)

75. Nickel transport via diffusion (extracellular to periplasm)
   Nickel [extracellular space] <=> Nickel [periplasm]
   Genes: WP_014400251.1 or WP_083892133.1

76. Nitrite transport via diffusion (extracellular to periplasm)
   Nitrite [extracellular space] <=> Nitrite [periplasm]
   Genes: WP_014400251.1 or WP_083892133.1

77. Nitrate transport via diffusion (extracellular to periplasm)
   Nitrate [extracellular space] <=> Nitrate [periplasm]
   Genes: WP_014400251.1 or WP_083892133.1

78. Oxaloacetate transport via diffusion extracellular to periplasm, EC 5.3.2.2
   Oxaloacetate [extracellular space] <=> Oxaloacetate [periplasm]

79. Octanoate transport via diffusion (extracellular to periplasm)
   Octanoate (n-C8:0) [extracellular space] <=> Octanoate (n-C8:0) [periplasm]

80. Orotate transport via diffusion (extracellular to periplasm)
   Orotate [extracellular space] <=> Orotate [periplasm]

81. Phosphate transport via diffusion (extracellular to periplasm)
   Phosphate [extracellular space] <=> Phosphate [periplasm]
   Genes: WP_014400251.1 or WP_083892133.1

82. Propionate transport via diffusion
   Propionate (n-C3:0) [extracellular space] <=> Propionate (n-C3:0) [periplasm]
   Genes: WP_014400251.1 or WP_083892133.1

83. Pyruvate transport via diffusion (extracellular to periplasm)
   Pyruvate [extracellular space] <=> Pyruvate [periplasm]
   Genes: WP_014400251.1 or WP_083892133.1

84. Raffinose transport transport via diffusion extracellular to periplasm
   Raffinose [extracellular space] <=> Raffinose [periplasm]
   Genes: WP_014396412.1

85. Ribose transport via diffusion (extracellular to periplasm)
   D-Ribose [extracellular space] <=> D-Ribose [periplasm]

86. Sulfite transport via diffusion (extracellular to periplasm)
   Sulfite [extracellular space] <=> Sulfite [periplasm]
   Genes: WP_014400251.1 or WP_083892133.1

87. Sulfate transport via diffusion (extracellular to periplasm)
   Sulfate [extracellular space] <=> Sulfate [periplasm]
   Genes: WP_014400251.1 or WP_083892133.1

88. Succinate transport via diffusion (extracellular to periplasm)
   Succinate [extracellular space] <=> Succinate [periplasm]

89. Sulfoaceate transport via diffusion (extracellular to periplasm)
   Sulfoacetate [extracellular space] <=> Sulfoacetate [periplasm]
   Genes: WP_014400251.1 or WP_083892133.1

90. D-tartrate transport via diffusion (extracellular to periplasm)
   D-tartrate [extracellular space] <=> D-tartrate [periplasm]

91. Taurine transport via diffusion (extracellular to periplasm)
   Taurine [extracellular space] <=> Taurine [periplasm]
   Genes: WP_014400251.1 or WP_083892133.1

92. L-threonine transport via diffusion (extracellular to periplasm)
   L-Threonine [extracellular space] <=> L-Threonine [periplasm]

93. Thiosulfate transport via diffusion (extracellular to periplasm)
   Thiosulfate [extracellular space] <=> Thiosulfate [periplasm]
   Genes: WP_014400251.1 or WP_083892133.1

94. UMP transport via diffusion (extracellular to periplasm)
   UMP [extracellular space] <=> UMP [periplasm]

95. L-valine transport via diffusion (extracellular to periplasm)
   L-Valine [extracellular space] <=> L-Valine [periplasm]
   Genes: WP_014400251.1 or WP_083892133.1

96. XMP transport via diffusion (extracellular to periplasm)
   Xanthosine 5'-phosphate [extracellular space] <=> Xanthosine 5'-phosphate [periplasm]

97. Xanthosine transport via diffusion (extracellular to periplasm)
   Xanthosine [extracellular space] <=> Xanthosine [periplasm]

98. Zinc (Zn+2) transport via diffusion (extracellular to periplasm)
   Zinc [extracellular space] <=> Zinc [periplasm]
   Genes: WP_014400251.1 or WP_083892133.1